Bak1
Organism: Mus musculus (translated from human by orthology)
Identifier: O08734
Protein name: Bcl-2 homologous antagonist/killer

Regulation collected from pathway and interaction resources:
Bcl2l1 (Bcl-2-like protein 1) inhibits Bak1 [BioGRID, Cui2007, ELM, HINT, HPRD, HuRI, InnateDB, IntAct, KEGG, KEGG-MEDICUS, Lit-BM-17, SIGNOR, SPIKE, Wang; PMID 11175750, 34098062, 9020082, 10085290, 10224090, 11283018, 14596824, 15901672, 22515821, 27198225, 29997244, 31467278, 33961781, 37398436, 9027312, 15292519, 22705850, 16189514, 19060904, 23055042, 23680104, 31515488, 32296183, 32814053, 17446862, 20836993, 22516262, 17289999, 9463381, 18178565]
Mcl1 (Induced myeloid leukemia cell differentiation protein Mcl-1 homolog) inhibits Bak1 [Cui2007, HINT, HPRD, HuRI, IntAct, Lit-BM-17, SIGNOR, SPIKE, Wang; PMID 10837489, 15077116, 15637055, 15901672, 17097560, 18040043, 19968986, 20023629, 21132008, 21613222, 22516262, 23680104, 27818144, 33961781, 10579309, 32296183, 19148187, 20836993, 26004684, 26045051, 26186194, 17289999, 17145710]
Bak1 (Bcl-2 homologous antagonist/killer) activates Bak1 [HINT, HPRD, IntAct, Lit-BM-17, SIGNOR, SPIKE; PMID 15901672, 25175025, 29149594, 32929280, 33794146, 35017502, 35279694, 36706751, 37315086, 38088212, 10579309, 15077116, 16439990, 23782464, 17446862, 11175253, 17157251]
Bcl2 (Apoptosis regulator Bcl-2) inhibits (majority of sources) or activates Bak1 [BioGRID, Cui2007, HPRD, IntAct, KEGG, KEGG-MEDICUS, Lit-BM-17, SIGNOR, SPIKE, Wang; PMID 11728179, 11206074, 9463381, 26004684, 14980220, 20836993, 17289999, 19168699, 17145710]
Bid (BH3-interacting domain death agonist) activates Bak1 [ACSN, Cui2007, DIP, HINT, HPRD, IntAct, KEGG, KEGG-MEDICUS, SIGNOR, SPIKE, Wang; PMID 10950869, 23604079, 12624108, 23782464, 35017502, 11175253, 12242151, 17289999, 17145710]
Bax (Apoptosis regulator BAX) activates Bak1 [BioGRID, Cui2007, HINT, HPRD, IntAct, SPIKE, Wang; PMID 11571294, 15901672, 16439990, 17289999, 33961781, 38088212, 16189514]
Bcl2l2 (Bcl-2-like protein 2) inhibits Bak1 [Cui2007, HuRI, InnateDB, IntAct, SIGNOR, SPIKE, Wang; PMID 25416956, 32296183, 17289999, 10381646, 15901672, 18178565]
Bcl2l11 (Bcl-2-like protein 11) activates Bak1 [Cui2007, HINT, SIGNOR, SPIKE, Wang; PMID 23374347, 29149594, 22492984, 12242151]
Bmx (Cytoplasmic tyrosine-protein kinase BMX) acts on Bak1 [PhosphoSite, REACH, Sparser, iPTMnet; PMID 20959805, 23189150, 25649765, 26909357]
Vdac2 (Non-selective voltage-gated ion channel VDAC2) inhibits (majority of sources) or activates Bak1 [BioGRID, CA1, Cui2007, HPRD, InnateDB, SPIKE, Wang; PMID 12881569, 22705850, 16189514, 17353931]
Mfn1 (Mitofusin-1) activates Bak1 [HINT, HPRD, SPIKE; PMID 17606912, 19168699]
Tp53 (Cellular tumor antigen p53) activates Bak1 [Cui2007, HPRD, KEGG, SIGNOR, SPIKE, Wang; PMID 15077116, 16713569]
Erbb4 (Receptor tyrosine-protein kinase erbB-4) activates Bak1 [SPIKE; PMID 18676864]
Ern1 (Serine/threonine-protein kinase/endoribonuclease IRE1) acts on Bak1 [HPRD, PhosphoPoint; PMID 16645094]
Ptpn5 (Tyrosine-protein phosphatase non-receptor type 5) activates Bak1 [DEPOD, SIGNOR; PMID 20959805]
Sh3glb1 activates Bak1 [SPIKE; PMID 16227588]
Signalling regulators without a cited paper, each activates Bak1: Bad [Cui2007, Wang]; Smarca2 [Wang]
Signalling regulators without a cited paper, each inhibits Bak1: Tp73 [Wang]
Tp53 (Cellular tumor antigen p53) induces transcription of Bak1 [ExTRI, GEREDB, KEGG, KEGG-MEDICUS, PAZAR, RegNetwork, TFactS, TRED, DoRothEA confidence A; PMID 10741712, 15033822, 15105295, 15489892, 18519674, 21233848, 22983126]
Foxp3 (Forkhead box protein P3) regulates transcription of Bak1 [HTRIdb; PMID 20554955]
Nkx6-3 (Homeobox protein Nkx-6.3) induces transcription of Bak1 [GOA; PMID 26314965]
Wwtr1 (WW domain-containing transcription regulator protein 1) induces transcription of Bak1 [SIGNOR, TRRUST; PMID 22470139]
Dephosphorylation at Tyr106 by Ptpn5 [SIGNOR; PMID 20959805]
Binding partners, no direction known: Bcl2a1 [HPRD, HuRI, InnateDB, IntAct, SPIKE; PMID 10381646, 25416956, 32296183, 16189514]; Bcl2a1b [HPRD, HuRI, InnateDB, IntAct, SPIKE; PMID 10381646, 25416956, 32296183, 16189514]; Bcl2a1d [HPRD, HuRI, InnateDB, IntAct, SPIKE; PMID 10381646, 25416956, 32296183, 16189514]; Hspd1 [HPRD, SPIKE; PMID 12070120, 16189514]; Mfn2 [Cui2007, HINT, SPIKE; PMID 17606912, 19168699]